Organism: Methylocapsa D3K7, genome GCF_029855125.1 (Alphaproteobacteria); 2 of 11 orthologous groups of one pathway present.

- Cdd, Cytidine deaminase (COG0295; EC 3.5.4.5): QEV83_RS05200 (WP_280130972.1, 152 aa)
- NrdA, Ribonucleotide reductase alpha subunit (COG0209; EC 1.17.4.1): QEV83_RS13195 (WP_280128184.1, 1214 aa)
Not found in this genome: SsnA (COG0402), Upp (COG0035), PyrR (COG2065), Udk (COG0572), DeoA (COG0213), NrdB (COG0208), Tdk (COG1435), Udp (COG2820), URH1 (COG1957)

Pathway or system: Pyrimidine salvage.
